Organism: Sphingomonas aracearum. Proteins placed by automatic annotation (unreviewed entries).

Sub-pathway: 5-aminolevulinate from glycine
Step 1 of 1: 5-aminolevulinate synthase (EC 2.3.1.37). Genes: hemA (DVW87_13125, A0A369VQ73)
  succinyl-CoA + glycine + H(+) = 5-aminolevulinate + CO2 + CoA [RHEA:12921]

Sub-pathway: coproporphyrinogen-III from 5-aminolevulinate
Step 1 of 4: porphobilinogen synthase (EC 4.2.1.24). Genes: DVW87_08005 (A0A369VUI5)
  2 5-aminolevulinate = porphobilinogen + 2 H2O + H(+) [RHEA:24064]
Step 2 of 4: hydroxymethylbilane synthase (EC 2.5.1.61). Genes: hemC (DVW87_12725, A0A369VW16)
  4 porphobilinogen + H2O = hydroxymethylbilane + 4 NH4(+) [RHEA:13185]
Step 4 of 4: uroporphyrinogen decarboxylase (EC 4.1.1.37). Genes: hemE (DVW87_13370, A0A369VSS0)
  uroporphyrinogen III + 4 H(+) = coproporphyrinogen III + 4 CO2 [RHEA:19865]

Sub-pathway: protoporphyrinogen-IX from coproporphyrinogen-III (AdoMet route)
Step 1 of 1: coproporphyrinogen dehydrogenase (EC 1.3.98.3). Genes: hemN (DVW87_15565, A0A369VRH3)
  coproporphyrinogen III + 2 S-adenosyl-L-methionine = protoporphyrinogen IX + 2 5'-deoxyadenosine + 2 L-methionine + 2 CO2 [RHEA:15425]

Sub-pathway: protoporphyrin-IX from protoporphyrinogen-IX
Step 1 of 1. Genes: DVW87_13375 (A0A369VQB4)
  protoporphyrinogen IX + 3 A = protoporphyrin IX + 3 AH2 [RHEA:62000]

Pathway: protoporphyrin-IX biosynthesis (porphyrin-containing compound metabolism) in Sphingomonas aracearum.
